Organism: Cellulomonas uda. Proteins placed by automatic annotation (unreviewed entries).

Sub-pathway: L-threonine from L-aspartate
Step 1 of 5: aspartate kinase (EC 2.7.2.4). Genes: CUD01_28690 (A0A4Y3KH63)
  L-aspartate + ATP = 4-phospho-L-aspartate + ADP [RHEA:23776]
Step 2 of 5: aspartate-semialdehyde dehydrogenase (EC 1.2.1.11). Genes: asd (CUD01_28680, A0A4Y3KGA6)
  L-aspartate 4-semialdehyde + phosphate + NADP(+) = 4-phospho-L-aspartate + NADPH + H(+) [RHEA:24284]
Step 3 of 5: homoserine dehydrogenase (EC 1.1.1.3). Genes: CUD01_12630 (A0A4Y3K8H6)
  L-homoserine + NAD(+) = L-aspartate 4-semialdehyde + NADH + H(+) [RHEA:15757]
  L-homoserine + NADP(+) = L-aspartate 4-semialdehyde + NADPH + H(+) [RHEA:15761]
Step 4 of 5: homoserine kinase (EC 2.7.1.39). Genes: thrB (CUD01_12650, A0A4Y3K8N2)
  L-homoserine + ATP = O-phospho-L-homoserine + ADP + H(+) [RHEA:13985]
Step 5 of 5: threonine synthase (EC 4.2.3.1). Genes: CUD01_12640 (A0A4Y3KD61)
  O-phospho-L-homoserine + H2O = L-threonine + phosphate [RHEA:10840]

Pathway: L-threonine biosynthesis (amino-acid biosynthesis) in Cellulomonas uda.
